Osmoregulated periplasmic glucan (OPG) biosynthesis in Isoalcanivorax pacificus W11-5

Class: Glycan metabolism. Proteins placed by automatic annotation (unreviewed entries).

Other members. Genes: S7S_15565 (A0A0B4XRY0)
